# Selenocompound metabolism - Erysipelothrix rhusiopathiae Fujisawa
KEGG pathway erh00450
Organism: Erysipelothrix rhusiopathiae Fujisawa (Prokaryotes > Bacteria > other Bacillota > Erysipelothrix)
Genes are placed on KEGG's reference pathway by orthology. The organism may not use every step.
Class: Metabolism > Metabolism of other amino acids

## Reactions
L-Selenocysteine => L-Alanine + Hydrogen selenide. L-Selenocysteine + Reduced acceptor <=> Hydrogen selenide + L-Alanine + Acceptor (R03599, EC 4.4.1.16). Catalysed by cysteine desulfurase / selenocysteine lyase: sufS (ERH_0498).
L-Selenocystathionine => Selenohomocysteine. L-Selenocystathionine + H2O <=> Selenohomocysteine + Ammonia + Pyruvate (R04941, EC 4.4.1.13). Catalysed by cysteine-S-conjugate beta-lyase: ERH_1231, ERH_1325.
L-Selenomethionine => Selenomethionyl-tRNA(Met). ATP + L-Selenomethionine + tRNA(Met) <=> AMP + Diphosphate + Selenomethionyl-tRNA(Met) (R04773, EC 6.1.1.10). Catalysed by methionyl-tRNA synthetase: metG (ERH_1686).
Selenite => Hydrogen selenide. Hydrogen selenide + 3 NADP+ + 3 H2O <=> Selenite + 3 NADPH + 5 H+ (R03596, EC 1.8.1.9). Catalysed by thioredoxin reductase (NADPH): trxB.1 (ERH_1311), trxB.2 (ERH_1541).
Methylselenic acid => Methaneselenol. 2 NADPH + 2 H+ + Methylselenic acid <=> 2 NADP+ + 2 H2O + Methaneselenol (R09372, EC 1.8.1.9). Catalysed by thioredoxin reductase (NADPH): trxB.1, trxB.2.
